MapMan bin: Cellular respiration > oxidative phosphorylation > NADH dehydrogenase complex > module Q (electron output)
Species: Lupinus albus
Database: MapMan bin assignment (PLAZA 5.0)
Identifier: 2.4.1.2
Parent bin: Cellular respiration > oxidative phosphorylation > NADH dehydrogenase complex
Child terms with annotated genes: Cellular respiration > oxidative phosphorylation > NADH dehydrogenase complex > module Q (electron output) > component NQO5 (4); Cellular respiration > oxidative phosphorylation > NADH dehydrogenase complex > module Q (electron output) > component NQO6/PSST (3); Cellular respiration > oxidative phosphorylation > NADH dehydrogenase complex > module Q (electron output) > component NQO9/TYKY (2)

Cellular respiration > oxidative phosphorylation > NADH dehydrogenase complex > module Q (electron output) > component NQO5 (4):
- Lalb_Chr00c39g0409261
- Lalb_Chr00c39g0409121
- Lalb_Chr00c21g0406161
- Lalb_Chr00c51g0413181

Cellular respiration > oxidative phosphorylation > NADH dehydrogenase complex > module Q (electron output) > component NQO6/PSST (3):
Lalb_Chr14g0367801, Lalb_Chr22g0356051, Lalb_Chr24g0399621

Cellular respiration > oxidative phosphorylation > NADH dehydrogenase complex > module Q (electron output) > component NQO9/TYKY (2):
Lalb_Chr09g0330921, Lalb_Chr16g0387561
